Glyoxylate cycle in Phaeovulum veldkampii DSM 11550

Class: Carbohydrate metabolism. Proteins placed by automatic annotation (unreviewed entries).

Sub-pathway: (S)-malate from isocitrate
Step 2 of 2: malate synthase (EC 2.3.3.9). Genes: glcB (C5F46_01875, A0A2T4JM11)
  glyoxylate + acetyl-CoA + H2O = (S)-malate + CoA + H(+) [RHEA:18181]
